Peptidyl-diphthamide biosynthesis in Umbelopsis vinacea

Class: Protein modification. Proteins placed by automatic annotation (unreviewed entries).

Member: 2-(3-amino-3-carboxypropyl)histidine synthase (EC 2.5.1.108). Genes: INT44_003993 (A0A8H7QAF9)
  L-histidyl-[translation elongation factor 2] + S-adenosyl-L-methionine = 2-[(3S)-amino-3-carboxypropyl]-L-histidyl-[translation elongation factor 2] + S-methyl-5'-thioadenosine + H(+) [RHEA:36783]
Member: diphthine methyl ester synthase (EC 2.1.1.314). Genes: INT44_002920 (A0A8H7Q7S1)
  2-[(3S)-amino-3-carboxypropyl]-L-histidyl-[translation elongation factor 2] + 4 S-adenosyl-L-methionine = diphthine methyl ester-[translation elongation factor 2] + 4 S-adenosyl-L-homocysteine + 3 H(+) [RHEA:42652]
Member. Genes: INT44_003529 (A0A8H7PVI4)
  2 [3Fe-4S](0)-[protein] + 2 Fe(2+)-[Dph3] + NADH = 2 [4Fe-4S](1+)-[protein] + 2 [Dph3] + NAD(+) + H(+) [RHEA:71239]
  [3Fe-4S](1+)-[protein] + Fe(2+)-[Dph3] = [3Fe-4S](0)-[protein] + Fe(3+)-[Dph3] [RHEA:71235]
Other members. Genes: INT44_003497 (A0A8H7PV92)
